Organism: Limnochorda pilosa HC45, genome GCF_001544015.1 (Other_Bacillota); 1 of 4 orthologous groups of one pathway present.

- TamB, Autotransporter translocation and assembly protein TamB (COG2911): LIP_RS14765 (WP_068140082.1, 635 aa)
Not found in this genome: FhaC (COG2831), Hia (COG5295), EstA (COG5571)

Pathway or system: Type V secretion system.
